Biotin biosynthesis in Paenarthrobacter aurescens TC1 ATCC BAA-1386

Genome GCF_000014925.1 (Actinomycetota); 7 of 8 orthologous groups present.

- UbiE, Ubiquinone/menaquinone biosynthesis C-methylase UbiE/MenG (COG2226): AAUR_RS06105 (WP_011773957.1, 221 aa), AAUR_RS08300 (WP_011774372.1, 362 aa), AAUR_RS10930 (WP_043806104.1, 280 aa), AAUR_RS13210 (WP_238324651.1, 274 aa), AAUR_RS15460 (WP_011775737.1, 253 aa), AAUR_RS18155 (WP_011776252.1, 271 aa), AAUR_RS20735 (WP_011776746.1, 251 aa)
- CypX, Cytochrome P450 (COG2124; EC 1.14.14.46): AAUR_RS05425 (WP_043805855.1, 385 aa), AAUR_RS21305 (WP_011776863.1, 387 aa), AAUR_RS23450 (WP_011777264.1, 397 aa)
  a C2-C8-saturated long-chain fatty acyl-[ACP] + 2 reduced [flavodoxin] + 3 O2 = 6-carboxyhexanoyl-[ACP] + a fatty aldehyde + 2 oxidized [flavodoxin] + 3 H2O + 3 H(+)
- BioF, 7-keto-8-aminopelargonate synthetase (COG0156; EC 2.3.1.47): AAUR_RS05435 (WP_238324526.1, 389 aa), AAUR_RS07295 (WP_011774181.1, 397 aa)
  6-carboxyhexanoyl-[ACP] + L-alanine + H(+) = (8S)-8-amino-7-oxononanoate + holo-[ACP] + CO2
- BioA, Adenosylmethionine-8-amino-7-oxononanoate aminotransferase (COG0161; EC 2.6.1.62): AAUR_RS05440 (WP_011773824.1, 441 aa), AAUR_RS09670 (WP_011774628.1, 439 aa), AAUR_RS17400 (WP_011776112.1, 429 aa), AAUR_RS23485 (WP_272941677.1, 450 aa)
  (8S)-8-amino-7-oxononanoate + S-adenosyl-L-methionine = S-adenosyl-4-methylsulfanyl-2-oxobutanoate + (7R,8S)-7,8-diammoniononanoate
- BioD, Dethiobiotin synthetase (COG0132; EC 6.3.3.3): AAUR_RS05430 (WP_011773822.1, 227 aa)
  (7R,8S)-7,8-diammoniononanoate + CO2 + ATP = (4R,5S)-dethiobiotin + ADP + phosphate + 3 H(+)
- BioB, Biotin synthase (COG0502; EC 2.8.1.6): AAUR_RS05450 (WP_051024912.1, 344 aa)
  (4R,5S)-dethiobiotin + (sulfur carrier)-SH + 2 reduced [2Fe-2S]-[ferredoxin] + 2 S-adenosyl-L-methionine = (sulfur carrier)-H + biotin + 2 5'-deoxyadenosine + 2 L-methionine + 2 oxidized [2Fe-2S]-[ferredoxin]
- BirA2, Biotin-protein ligase (COG0340; EC 6.3.4.15): AAUR_RS07090 (WP_011774141.1, 316 aa)
  biotin + L-lysyl-[protein] + ATP = N(6)-biotinyl-L-lysyl-[protein] + AMP + diphosphate + H(+)
Not found in this genome: BioW (COG1424)
